AGORA2 Paeniclostridium sordellii JGS445: Fatty acid synthesis
Organism: Paeniclostridium sordellii JGS445
82 reactions and 8 genes.
Reactions are grouped by the subsystem they have in other AGORA2 strains.

1. 3-oxoacyl-[acyl-carrier-protein] synthase (n-C10:0) (3OAS100), EC 2.3.1.41
   H+ + Malonyl-[acyl-carrier protein] + Octanoyl-ACP (n-C8:0ACP) -> 3-Oxodecanoyl-[acyl-carrier protein] + acyl carrier protein + CO2  (cytoplasm)
   Genes: Paeniclostridium_sordellii_JGS445__.RAST.CDS.2544 and Paeniclostridium_sordellii_JGS445__.RAST.CDS.2539

2. 3-oxoacyl-[acyl-carrier-protein] reductase (n-C10:0) (3OAR100), EC 1.1.1.100
   3-Oxodecanoyl-[acyl-carrier protein] + H+ + NADPH <-> (R)-3-Hydroxydecanoyl-[acyl-carrier protein] + NADP+  (cytoplasm)
   Genes: Paeniclostridium_sordellii_JGS445__.RAST.CDS.1695 or Paeniclostridium_sordellii_JGS445__.RAST.CDS.1762 or Paeniclostridium_sordellii_JGS445__.RAST.CDS.2541 or Paeniclostridium_sordellii_JGS445__.RAST.CDS.1577 or Paeniclostridium_sordellii_JGS445__.RAST.CDS.642 or Paeniclostridium_sordellii_JGS445__.RAST.CDS.1620

3. 10-methyl-undecanoyl-ACPmalonyl-[acyl-carrier-protein] C-acyltransferase (decarboxylating) (3OAS10M11), EC 2.3.1.41
   10-methyl-undecanoyl-ACP + H+ + Malonyl-[acyl-carrier protein] -> 12-methyl-3-oxo-tridecanoyl-ACP + acyl carrier protein + CO2  (cytoplasm)
   Genes: Paeniclostridium_sordellii_JGS445__.RAST.CDS.2539 and Paeniclostridium_sordellii_JGS445__.RAST.CDS.2544

4. 12-methyl-3-oxo-tridecanoyl-ACPNADP+ oxidoreductase (3OAR12M13), EC 1.1.1.100
   12-methyl-3-oxo-tridecanoyl-ACP + H+ + NADPH <-> 12-methyl-3-hydroxy-tridecanoyl-ACP + NADP+  (cytoplasm)
   Genes: Paeniclostridium_sordellii_JGS445__.RAST.CDS.1695 or Paeniclostridium_sordellii_JGS445__.RAST.CDS.1762 or Paeniclostridium_sordellii_JGS445__.RAST.CDS.2541 or Paeniclostridium_sordellii_JGS445__.RAST.CDS.1620 or Paeniclostridium_sordellii_JGS445__.RAST.CDS.642 or Paeniclostridium_sordellii_JGS445__.RAST.CDS.1577

5. 3-oxoacyl-[acyl-carrier-protein] synthase (n-C12:0) (3OAS120), EC 2.3.1.41
   Decanoyl-ACP (n-C10:0ACP) + H+ + Malonyl-[acyl-carrier protein] -> 3-Oxododecanoyl-[acyl-carrier protein] + acyl carrier protein + CO2  (cytoplasm)
   Genes: Paeniclostridium_sordellii_JGS445__.RAST.CDS.2539 and Paeniclostridium_sordellii_JGS445__.RAST.CDS.2544

6. 3-oxoacyl-[acyl-carrier-protein] reductase (n-C12:0) (3OAR120), EC 1.1.1.100
   3-Oxododecanoyl-[acyl-carrier protein] + H+ + NADPH <-> (R)-3-Hydroxydodecanoyl-[acyl-carrier protein] + NADP+  (cytoplasm)
   Genes: Paeniclostridium_sordellii_JGS445__.RAST.CDS.2541 or Paeniclostridium_sordellii_JGS445__.RAST.CDS.1762 or Paeniclostridium_sordellii_JGS445__.RAST.CDS.1695 or Paeniclostridium_sordellii_JGS445__.RAST.CDS.642 or Paeniclostridium_sordellii_JGS445__.RAST.CDS.1577 or Paeniclostridium_sordellii_JGS445__.RAST.CDS.1620

7. 12-methyl-tridecanoyl-ACPmalonyl-[acyl-carrier-protein] C-acyltransferase (decarboxylating) (3OAS12M13), EC 2.3.1.41
   12-methyl-tridecanoyl-ACP + H+ + Malonyl-[acyl-carrier protein] -> 14-methyl-3-oxo-pentadecanoyl-ACP + acyl carrier protein + CO2  (cytoplasm)
   Genes: Paeniclostridium_sordellii_JGS445__.RAST.CDS.2544 and Paeniclostridium_sordellii_JGS445__.RAST.CDS.2539

8. 14-methyl-3-oxo-pentadecanoyl-ACPNADP+ oxidoreductase (3OAR14M15), EC 1.1.1.100
   14-methyl-3-oxo-pentadecanoyl-ACP + H+ + NADPH <-> 14-methyl-3-hydroxy-pentadecanoyl-ACP + NADP+  (cytoplasm)
   Genes: Paeniclostridium_sordellii_JGS445__.RAST.CDS.1620 or Paeniclostridium_sordellii_JGS445__.RAST.CDS.1577 or Paeniclostridium_sordellii_JGS445__.RAST.CDS.642 or Paeniclostridium_sordellii_JGS445__.RAST.CDS.2541 or Paeniclostridium_sordellii_JGS445__.RAST.CDS.1695 or Paeniclostridium_sordellii_JGS445__.RAST.CDS.1762

9. 3-oxoacyl-[acyl-carrier-protein] synthase (n-C14:0) (3OAS140), EC 2.3.1.41
   Dodecanoyl-ACP (n-C12:0ACP) + H+ + Malonyl-[acyl-carrier protein] -> 3-Oxotetradecanoyl-[acyl-carrier protein] + acyl carrier protein + CO2  (cytoplasm)
   Genes: Paeniclostridium_sordellii_JGS445__.RAST.CDS.2539 and Paeniclostridium_sordellii_JGS445__.RAST.CDS.2544

10. 3-oxoacyl-[acyl-carrier-protein] reductase (n-C14:0) (3OAR140), EC 1.1.1.100
   3-Oxotetradecanoyl-[acyl-carrier protein] + H+ + NADPH <-> (R)-3-Hydroxytetradecanoyl-[acyl-carrier protein] + NADP+  (cytoplasm)
   Genes: Paeniclostridium_sordellii_JGS445__.RAST.CDS.2541 or Paeniclostridium_sordellii_JGS445__.RAST.CDS.1762 or Paeniclostridium_sordellii_JGS445__.RAST.CDS.1695 or Paeniclostridium_sordellii_JGS445__.RAST.CDS.1577 or Paeniclostridium_sordellii_JGS445__.RAST.CDS.642 or Paeniclostridium_sordellii_JGS445__.RAST.CDS.1620

11. 3-oxoacyl-[acyl-carrier-protein] synthase (n-C16:0) (3OAS160), EC 2.3.1.41
   H+ + Malonyl-[acyl-carrier protein] + Myristoyl-ACP (n-C14:0ACP) -> 3-Oxohexadecanoyl-[acyl-carrier protein] + acyl carrier protein + CO2  (cytoplasm)
   Genes: Paeniclostridium_sordellii_JGS445__.RAST.CDS.2539 and Paeniclostridium_sordellii_JGS445__.RAST.CDS.2544

12. 3-oxoacyl-[acyl-carrier-protein] reductase (n-C16:0) (3OAR160), EC 1.1.1.100
   3-Oxohexadecanoyl-[acyl-carrier protein] + H+ + NADPH <-> R-3-hydroxypalmitoyl-[acyl-carrier protein] + NADP+  (cytoplasm)
   Genes: Paeniclostridium_sordellii_JGS445__.RAST.CDS.1577 or Paeniclostridium_sordellii_JGS445__.RAST.CDS.642 or Paeniclostridium_sordellii_JGS445__.RAST.CDS.1620 or Paeniclostridium_sordellii_JGS445__.RAST.CDS.2541 or Paeniclostridium_sordellii_JGS445__.RAST.CDS.1762 or Paeniclostridium_sordellii_JGS445__.RAST.CDS.1695

13. 3-oxoacyl-[acyl-carrier-protein] synthase (n-C18:0) (3OAS180), EC 2.3.1.41
   H+ + Malonyl-[acyl-carrier protein] + Palmitoyl-ACP (n-C16:0ACP) -> 3-Oxooctadecanoyl-[acyl-carrier protein] + acyl carrier protein + CO2  (cytoplasm)
   Genes: Paeniclostridium_sordellii_JGS445__.RAST.CDS.2539 and Paeniclostridium_sordellii_JGS445__.RAST.CDS.2544

14. 3-oxoacyl-[acyl-carrier-protein] reductase (n-C18:0) (3OAR180), EC 1.1.1.100
   3-Oxooctadecanoyl-[acyl-carrier protein] + H+ + NADPH <-> (R)-3-Hydroxyoctadecanoyl-[acyl-carrier protein] + NADP+  (cytoplasm)
   Genes: Paeniclostridium_sordellii_JGS445__.RAST.CDS.1620 or Paeniclostridium_sordellii_JGS445__.RAST.CDS.1577 or Paeniclostridium_sordellii_JGS445__.RAST.CDS.642 or Paeniclostridium_sordellii_JGS445__.RAST.CDS.1762 or Paeniclostridium_sordellii_JGS445__.RAST.CDS.1695 or Paeniclostridium_sordellii_JGS445__.RAST.CDS.2541

15. 2-methylpropionyl-ACPmalonyl-[acyl-carrier-protein] C-acyltransferase (decarboxylating) (3OAS2M3), EC 2.3.1.41
   2-methylpropionyl-ACP,isobutyryl-ACP + H+ + Malonyl-[acyl-carrier protein] -> 4-methyl-3-oxo-pentanoyl-ACP + acyl carrier protein + CO2  (cytoplasm)
   Genes: Paeniclostridium_sordellii_JGS445__.RAST.CDS.2544 and Paeniclostridium_sordellii_JGS445__.RAST.CDS.2539

16. 4-methyl-3-oxo-pentanoyl-ACPNADP+ oxidoreductase (3OAR4M5), EC 1.1.1.100
   4-methyl-3-oxo-pentanoyl-ACP + H+ + NADPH <-> 4-methyl-3-hydroxy-pentanoyl-ACP + NADP+  (cytoplasm)
   Genes: Paeniclostridium_sordellii_JGS445__.RAST.CDS.1620 or Paeniclostridium_sordellii_JGS445__.RAST.CDS.1577 or Paeniclostridium_sordellii_JGS445__.RAST.CDS.642 or Paeniclostridium_sordellii_JGS445__.RAST.CDS.2541 or Paeniclostridium_sordellii_JGS445__.RAST.CDS.1695 or Paeniclostridium_sordellii_JGS445__.RAST.CDS.1762

17. 3-methylbutanoyl-ACPmalonyl-[acyl-carrier-protein] C-acyltransferase (decarboxylating) (3OAS3M4), EC 2.3.1.41
   3-methylbutanoyl-ACP,isovaleryl-ACP + H+ + Malonyl-[acyl-carrier protein] -> 5-methyl-3-oxo-hexanoyl-ACP + acyl carrier protein + CO2  (cytoplasm)
   Genes: Paeniclostridium_sordellii_JGS445__.RAST.CDS.2544 and Paeniclostridium_sordellii_JGS445__.RAST.CDS.2539

18. 5-methyl-3-oxo-hexanoyl-ACPNADP+ oxidoreductase (3OAR5M6), EC 1.1.1.100
   5-methyl-3-oxo-hexanoyl-ACP + H+ + NADPH <-> 5-methyl-3-hydroxy-hexanoyl-ACP + NADP+  (cytoplasm)
   Genes: Paeniclostridium_sordellii_JGS445__.RAST.CDS.642 or Paeniclostridium_sordellii_JGS445__.RAST.CDS.1577 or Paeniclostridium_sordellii_JGS445__.RAST.CDS.1620 or Paeniclostridium_sordellii_JGS445__.RAST.CDS.2541 or Paeniclostridium_sordellii_JGS445__.RAST.CDS.1762 or Paeniclostridium_sordellii_JGS445__.RAST.CDS.1695

19. 5-methyl-3-hydroxy-hexanoyl-ACP hydro-lyase (3HAD5M6), EC 4.2.1.59
   5-methyl-3-hydroxy-hexanoyl-ACP -> 5-methyl-trans-hex-2-enoyl-ACP + H2O  (cytoplasm)

20. 5mthex2eACP[c][e]:nad[c]P+ oxidoreductase (A-specific) (EAR5M6), EC 1.3.1.10
   5-methyl-trans-hex-2-enoyl-ACP + H+ + NADPH -> 5-methyl-hexanoyl-ACP + NADP+  (cytoplasm)

21. 5-methyl-hexanoyl-ACPmalonyl-[acyl-carrier-protein] C-acyltransferase (decarboxylating) (3OAS5M6), EC 2.3.1.41
   5-methyl-hexanoyl-ACP + H+ + Malonyl-[acyl-carrier protein] -> 7-methyl-3-oxo-octanoyl-ACP + acyl carrier protein + CO2  (cytoplasm)
   Genes: Paeniclostridium_sordellii_JGS445__.RAST.CDS.2544 and Paeniclostridium_sordellii_JGS445__.RAST.CDS.2539

22. 7-methyl-3-oxo-octanoyl-ACPNADP+ oxidoreductase (3OAR7M8), EC 1.1.1.100
   7-methyl-3-oxo-octanoyl-ACP + H+ + NADPH <-> 7-methyl-3-hydroxy-octanoyl-ACP + NADP+  (cytoplasm)
   Genes: Paeniclostridium_sordellii_JGS445__.RAST.CDS.2541 or Paeniclostridium_sordellii_JGS445__.RAST.CDS.1695 or Paeniclostridium_sordellii_JGS445__.RAST.CDS.1762 or Paeniclostridium_sordellii_JGS445__.RAST.CDS.1620 or Paeniclostridium_sordellii_JGS445__.RAST.CDS.642 or Paeniclostridium_sordellii_JGS445__.RAST.CDS.1577

23. 7-methyl-3-hydroxy-octanoyl-ACP hydro-lyase (3HAD7M8), EC 4.2.1.59
   7-methyl-3-hydroxy-octanoyl-ACP -> 7-methyl-trans-oct-2-enoyl-ACP + H2O  (cytoplasm)

24. 7mtoct2eACP[c][e]:nad[c]P+ oxidoreductase (A-specific) (EAR7M8), EC 1.3.1.10
   7-methyl-trans-oct-2-enoyl-ACP + H+ + NADPH -> 7-methyl-octanoyl-ACP + NADP+  (cytoplasm)

25. 7-methyl-octanoyl-ACPmalonyl-[acyl-carrier-protein] C-acyltransferase (decarboxylating) (3OAS7M8), EC 2.3.1.41
   7-methyl-octanoyl-ACP + H+ + Malonyl-[acyl-carrier protein] -> 9-methyl-3-oxo-decanoyl-ACP + acyl carrier protein + CO2  (cytoplasm)
   Genes: Paeniclostridium_sordellii_JGS445__.RAST.CDS.2539 and Paeniclostridium_sordellii_JGS445__.RAST.CDS.2544

26. 9-methyl-3-oxo-decanoyl-ACPNADP+ oxidoreductase (3OAR9M10), EC 1.1.1.100
   9-methyl-3-oxo-decanoyl-ACP + H+ + NADPH <-> 9-methyl-3-hydroxy-decanoyl-ACP + NADP+  (cytoplasm)
   Genes: Paeniclostridium_sordellii_JGS445__.RAST.CDS.2541 or Paeniclostridium_sordellii_JGS445__.RAST.CDS.1762 or Paeniclostridium_sordellii_JGS445__.RAST.CDS.1695 or Paeniclostridium_sordellii_JGS445__.RAST.CDS.642 or Paeniclostridium_sordellii_JGS445__.RAST.CDS.1577 or Paeniclostridium_sordellii_JGS445__.RAST.CDS.1620

27. 9-methyl-3-hydroxy-decanoyl-ACP hydro-lyase (3HAD9M10), EC 4.2.1.59
   9-methyl-3-hydroxy-decanoyl-ACP -> 9-methyl-trans-dec-2-enoyl-ACP + H2O  (cytoplasm)

28. 9-methyl-trans-dec-2-enoyl-ACPNAD+ oxidoreductase (A-specific) (EAR9M10x), EC 1.3.1.9
   9-methyl-trans-dec-2-enoyl-ACP + H+ + NADH -> 9-methyl-decanoyl-ACP + NAD+  (cytoplasm)

29. 9-methyl-decanoyl-ACPmalonyl-[acyl-carrier-protein] C-acyltransferase (decarboxylating) (3OAS9M10), EC 2.3.1.41
   9-methyl-decanoyl-ACP + H+ + Malonyl-[acyl-carrier protein] -> 11-methyl-3-oxo-dodecanoyl-ACP + acyl carrier protein + CO2  (cytoplasm)
   Genes: Paeniclostridium_sordellii_JGS445__.RAST.CDS.2544 and Paeniclostridium_sordellii_JGS445__.RAST.CDS.2539

30. 11-methyl-3-oxo-dodecanoyl-ACPNADP+ oxidoreductase (3OAR11M12), EC 1.1.1.100
   11-methyl-3-oxo-dodecanoyl-ACP + H+ + NADPH <-> 11-methyl-3-hydroxy-dodecanoyl-ACP + NADP+  (cytoplasm)
   Genes: Paeniclostridium_sordellii_JGS445__.RAST.CDS.1620 or Paeniclostridium_sordellii_JGS445__.RAST.CDS.642 or Paeniclostridium_sordellii_JGS445__.RAST.CDS.1577 or Paeniclostridium_sordellii_JGS445__.RAST.CDS.2541 or Paeniclostridium_sordellii_JGS445__.RAST.CDS.1762 or Paeniclostridium_sordellii_JGS445__.RAST.CDS.1695

31. 11-methyl-3-hydroxy-dodecanoyl-ACP hydro-lyase (3HAD11M12), EC 4.2.1.59
   11-methyl-3-hydroxy-dodecanoyl-ACP -> 11-methyl-trans-dodec-2-enoyl-ACP + H2O  (cytoplasm)

32. 11-methyl-trans-dodec-2-enoyl-ACPNAD+ oxidoreductase (A-specific) (EAR11M12x), EC 1.3.1.9
   11-methyl-trans-dodec-2-enoyl-ACP + H+ + NADH -> 11-methyl-dodecanoyl-ACP + NAD+  (cytoplasm)

33. 11-methyl-dodecanoyl-ACPmalonyl-[acyl-carrier-protein] C-acyltransferase (decarboxylating) (3OAS11M12), EC 2.3.1.41
   11-methyl-dodecanoyl-ACP + H+ + Malonyl-[acyl-carrier protein] -> 13-methyl-3-oxo-tetra-decanoyl-ACP + acyl carrier protein + CO2  (cytoplasm)
   Genes: Paeniclostridium_sordellii_JGS445__.RAST.CDS.2539 and Paeniclostridium_sordellii_JGS445__.RAST.CDS.2544

34. 13-methyl-3-oxo-tetra-decanoyl-ACPNADP+ oxidoreductase (3OAR13M14), EC 1.1.1.100
   13-methyl-3-oxo-tetra-decanoyl-ACP + H+ + NADPH <-> 13-methyl-3-hydroxy-tetra-decanoyl-ACP + NADP+  (cytoplasm)
   Genes: Paeniclostridium_sordellii_JGS445__.RAST.CDS.1620 or Paeniclostridium_sordellii_JGS445__.RAST.CDS.642 or Paeniclostridium_sordellii_JGS445__.RAST.CDS.1577 or Paeniclostridium_sordellii_JGS445__.RAST.CDS.1762 or Paeniclostridium_sordellii_JGS445__.RAST.CDS.1695 or Paeniclostridium_sordellii_JGS445__.RAST.CDS.2541

35. 13-methyl-3-hydroxy-tetra-decanoyl-ACP hydro-lyase (3HAD13M14), EC 4.2.1.59
   13-methyl-3-hydroxy-tetra-decanoyl-ACP -> 13-methyl-trans-tetra-dec-2-enoyl-ACP + H2O  (cytoplasm)

36. 13-methyl-trans-tetra-dec-2-enoyl-ACPNAD+ oxidoreductase (A-specific) (EAR13M14x), EC 1.3.1.9
   13-methyl-trans-tetra-dec-2-enoyl-ACP + H+ + NADH -> 13-methyl-tetra-decanoyl-ACP + NAD+  (cytoplasm)

37. 13-methyl-tetra-decanoyl-ACPmalonyl-[acyl-carrier-protein] C-acyltransferase (decarboxylating) (3OAS13M14), EC 2.3.1.41
   13-methyl-tetra-decanoyl-ACP + H+ + Malonyl-[acyl-carrier protein] -> 15-methyl-3-oxo-hexa-decanoyl-ACP + acyl carrier protein + CO2  (cytoplasm)
   Genes: Paeniclostridium_sordellii_JGS445__.RAST.CDS.2539 and Paeniclostridium_sordellii_JGS445__.RAST.CDS.2544

38. 15-methyl-3-oxo-hexa-decanoyl-ACPNADP+ oxidoreductase (3OAR15M16), EC 1.1.1.100
   15-methyl-3-oxo-hexa-decanoyl-ACP + H+ + NADPH <-> 15-methyl-3-hydroxy-hexa-decanoyl-ACP + NADP+  (cytoplasm)
   Genes: Paeniclostridium_sordellii_JGS445__.RAST.CDS.1577 or Paeniclostridium_sordellii_JGS445__.RAST.CDS.642 or Paeniclostridium_sordellii_JGS445__.RAST.CDS.1620 or Paeniclostridium_sordellii_JGS445__.RAST.CDS.1762 or Paeniclostridium_sordellii_JGS445__.RAST.CDS.1695 or Paeniclostridium_sordellii_JGS445__.RAST.CDS.2541

39. 15-methyl-3-hydroxy-hexa-decanoyl-ACP hydro-lyase (3HAD15M16), EC 4.2.1.59
   15-methyl-3-hydroxy-hexa-decanoyl-ACP -> 15-methyl-trans-hexa-dec-2-enoyl-ACP + H2O  (cytoplasm)

40. 15mtpalm2eACP[c][e]:nad[c]P+ oxidoreductase (A-specific) (EAR15M16), EC 1.3.1.10
   15-methyl-trans-hexa-dec-2-enoyl-ACP + H+ + NADPH -> 15-methyl-hexa-decanoyl-ACP + NADP+  (cytoplasm)

41. 4-methyl-3-oxo-hexanoyl-ACPmalonyl-[acyl-carrier-protein] C-acyltransferase (decarboxylating) (3OAS4M3O6), EC 2.3.1.41
   2-methylbutanoyl-ACP,2-methylbutyryl-ACP + H+ + Malonyl-[acyl-carrier protein] -> 4-methyl-3-oxo-hexanoyl-ACP + acyl carrier protein + CO2  (cytoplasm)
   Genes: Paeniclostridium_sordellii_JGS445__.RAST.CDS.2544 and Paeniclostridium_sordellii_JGS445__.RAST.CDS.2539

42. 4-methyl-3-oxo-hexanoyl-ACPNADP+ oxidoreductase (3OAR4M6), EC 1.1.1.100
   4-methyl-3-oxo-hexanoyl-ACP + H+ + NADPH <-> 4-methyl-3-hydroxy-hexanoyl-ACP + NADP+  (cytoplasm)
   Genes: Paeniclostridium_sordellii_JGS445__.RAST.CDS.642 or Paeniclostridium_sordellii_JGS445__.RAST.CDS.1577 or Paeniclostridium_sordellii_JGS445__.RAST.CDS.1620 or Paeniclostridium_sordellii_JGS445__.RAST.CDS.2541 or Paeniclostridium_sordellii_JGS445__.RAST.CDS.1695 or Paeniclostridium_sordellii_JGS445__.RAST.CDS.1762

43. 4-methyl-3-hydroxy-hexanoyl-ACP hydro-lyase (3HAD4M6), EC 4.2.1.59
   4-methyl-3-hydroxy-hexanoyl-ACP -> 4-methyl-trans-hex-2-enoyl-ACP + H2O  (cytoplasm)

44. 4mthex2eACP[c][e]:nad[c]P+ oxidoreductase (A-specific) (EAR4M6), EC 1.3.1.10
   4-methyl-trans-hex-2-enoyl-ACP + H+ + NADPH -> 4-methyl-hexanoyl-ACP + NADP+  (cytoplasm)

45. 4-methyl-hexanoyl-ACPmalonyl-[acyl-carrier-protein] C-acyltransferase (decarboxylating) (3OAS4M6), EC 2.3.1.41
   4-methyl-hexanoyl-ACP + H+ + Malonyl-[acyl-carrier protein] -> 6-methyl-3-oxo-octanoyl-ACP + acyl carrier protein + CO2  (cytoplasm)
   Genes: Paeniclostridium_sordellii_JGS445__.RAST.CDS.2544 and Paeniclostridium_sordellii_JGS445__.RAST.CDS.2539

46. 6-methyl-3-oxo-octanoyl-ACPNADP+ oxidoreductase (3OAR6M8), EC 1.1.1.100
   6-methyl-3-oxo-octanoyl-ACP + H+ + NADPH <-> 6-methyl-3-hydroxy-octanoyl-ACP + NADP+  (cytoplasm)
   Genes: Paeniclostridium_sordellii_JGS445__.RAST.CDS.1577 or Paeniclostridium_sordellii_JGS445__.RAST.CDS.642 or Paeniclostridium_sordellii_JGS445__.RAST.CDS.1620 or Paeniclostridium_sordellii_JGS445__.RAST.CDS.2541 or Paeniclostridium_sordellii_JGS445__.RAST.CDS.1762 or Paeniclostridium_sordellii_JGS445__.RAST.CDS.1695

47. 6-methyl-3-hydroxy-octanoyl-ACP hydro-lyase (3HAD6M8), EC 4.2.1.59
   6-methyl-3-hydroxy-octanoyl-ACP -> 6-methyl-trans-oct-2-enoyl-ACP + H2O  (cytoplasm)

48. 6-methyl-trans-oct-2-enoyl-ACPNAD+ oxidoreductase (A-specific) (EAR6M8x), EC 1.3.1.9
   6-methyl-trans-oct-2-enoyl-ACP + H+ + NADH -> 6-methyl-octanoyl-ACP + NAD+  (cytoplasm)

49. 6-methyl-octanoyl-ACPmalonyl-[acyl-carrier-protein] C-acyltransferase (decarboxylating) (3OAS6M8), EC 2.3.1.41
   6-methyl-octanoyl-ACP + H+ + Malonyl-[acyl-carrier protein] -> 8-methyl-3-oxo-decanoyl-ACP + acyl carrier protein + CO2  (cytoplasm)
   Genes: Paeniclostridium_sordellii_JGS445__.RAST.CDS.2544 and Paeniclostridium_sordellii_JGS445__.RAST.CDS.2539

50. 8-methyl-3-oxo-decanoyl-ACPNADP+ oxidoreductase (3OAR8M10), EC 1.1.1.100
   8-methyl-3-oxo-decanoyl-ACP + H+ + NADPH <-> 8-methyl-3-hydroxy-decanoyl-ACP + NADP+  (cytoplasm)
   Genes: Paeniclostridium_sordellii_JGS445__.RAST.CDS.2541 or Paeniclostridium_sordellii_JGS445__.RAST.CDS.1695 or Paeniclostridium_sordellii_JGS445__.RAST.CDS.1762 or Paeniclostridium_sordellii_JGS445__.RAST.CDS.1620 or Paeniclostridium_sordellii_JGS445__.RAST.CDS.1577 or Paeniclostridium_sordellii_JGS445__.RAST.CDS.642

51. 8-methyl-3-hydroxy-decanoyl-ACP hydro-lyase (3HAD8M10), EC 4.2.1.59
   8-methyl-3-hydroxy-decanoyl-ACP -> 8-methyl-trans-dec-2-enoyl-ACP + H2O  (cytoplasm)

52. 8-methyl-trans-dec-2-enoyl-ACPNAD+ oxidoreductase (A-specific) (EAR8M10x), EC 1.3.1.9
   8-methyl-trans-dec-2-enoyl-ACP + H+ + NADH -> 8-methyl-decanoyl-ACP + NAD+  (cytoplasm)

53. 8-methyl-decanoyl-ACPmalonyl-[acyl-carrier-protein] C-acyltransferase (decarboxylating) (3OAS8M10), EC 2.3.1.41
   8-methyl-decanoyl-ACP + H+ + Malonyl-[acyl-carrier protein] -> 10-methyl-3-oxo-dodecanoyl-ACP + acyl carrier protein + CO2  (cytoplasm)
   Genes: Paeniclostridium_sordellii_JGS445__.RAST.CDS.2544 and Paeniclostridium_sordellii_JGS445__.RAST.CDS.2539

54. 10-methyl-3-oxo-dodecanoyl-ACPNADP+ oxidoreductase (3OAR10M12), EC 1.1.1.100
   10-methyl-3-oxo-dodecanoyl-ACP + H+ + NADPH <-> 10-methyl-3-hydroxy-dodecanoyl-ACP + NADP+  (cytoplasm)
   Genes: Paeniclostridium_sordellii_JGS445__.RAST.CDS.1762 or Paeniclostridium_sordellii_JGS445__.RAST.CDS.1695 or Paeniclostridium_sordellii_JGS445__.RAST.CDS.2541 or Paeniclostridium_sordellii_JGS445__.RAST.CDS.1577 or Paeniclostridium_sordellii_JGS445__.RAST.CDS.642 or Paeniclostridium_sordellii_JGS445__.RAST.CDS.1620

55. 10-methyl-3-hydroxy-dodecanoyl-ACP hydro-lyase (3HAD10M12), EC 4.2.1.59
   10-methyl-3-hydroxy-dodecanoyl-ACP -> 10-methyl-trans-dodec-2-enoyl-ACP + H2O  (cytoplasm)

56. 10mtddec2eACP[c][e]:nad[c]P+ oxidoreductase (A-specific) (EAR10M12), EC 1.3.1.10
   10-methyl-trans-dodec-2-enoyl-ACP + H+ + NADPH -> 10-methyl-dodecanoyl-ACP + NADP+  (cytoplasm)

57. 10-methyl-dodecanoyl-ACPmalonyl-[acyl-carrier-protein] C-acyltransferase (decarboxylating) (3OAS10M12), EC 2.3.1.41
   10-methyl-dodecanoyl-ACP + H+ + Malonyl-[acyl-carrier protein] -> 12-methyl-3-oxo-tetra-decanoyl-ACP + acyl carrier protein + CO2  (cytoplasm)
   Genes: Paeniclostridium_sordellii_JGS445__.RAST.CDS.2539 and Paeniclostridium_sordellii_JGS445__.RAST.CDS.2544

58. 12-methyl-3-oxo-tetra-decanoyl-ACPNADP+ oxidoreductase (3OAR12M14), EC 1.1.1.100
   12-methyl-3-oxo-tetra-decanoyl-ACP + H+ + NADPH <-> 12-methyl-3-hydroxy-tetra-decanoyl-ACP + NADP+  (cytoplasm)
   Genes: Paeniclostridium_sordellii_JGS445__.RAST.CDS.1577 or Paeniclostridium_sordellii_JGS445__.RAST.CDS.642 or Paeniclostridium_sordellii_JGS445__.RAST.CDS.1620 or Paeniclostridium_sordellii_JGS445__.RAST.CDS.2541 or Paeniclostridium_sordellii_JGS445__.RAST.CDS.1762 or Paeniclostridium_sordellii_JGS445__.RAST.CDS.1695

59. 12-methyl-3-hydroxy-tetra-decanoyl-ACP hydro-lyase (3HAD12M14), EC 4.2.1.59
   12-methyl-3-hydroxy-tetra-decanoyl-ACP -> 12-methyl-trans-tetra-dec-2-enoyl-ACP + H2O  (cytoplasm)

60. 12-methyl-trans-tetra-dec-2-enoyl-ACPNAD+ oxidoreductase (A-specific) (EAR12M14x), EC 1.3.1.9
   12-methyl-trans-tetra-dec-2-enoyl-ACP + H+ + NADH -> 12-methyl-tetra-decanoyl-ACP + NAD+  (cytoplasm)

61. 12-methyl-tetra-decanoyl-ACPmalonyl-[acyl-carrier-protein] C-acyltransferase (decarboxylating) (3OAS12M14), EC 2.3.1.41
   12-methyl-tetra-decanoyl-ACP + H+ + Malonyl-[acyl-carrier protein] -> 14-methyl-3-oxo-hexa-decanoyl-ACP + acyl carrier protein + CO2  (cytoplasm)
   Genes: Paeniclostridium_sordellii_JGS445__.RAST.CDS.2539 and Paeniclostridium_sordellii_JGS445__.RAST.CDS.2544

62. 14-methyl-3-oxo-hexa-decanoyl-ACPNADP+ oxidoreductase (3OAR14M16), EC 1.1.1.100
   14-methyl-3-oxo-hexa-decanoyl-ACP + H+ + NADPH <-> 14-methyl-3-hydroxy-hexa-decanoyl-ACP + NADP+  (cytoplasm)
   Genes: Paeniclostridium_sordellii_JGS445__.RAST.CDS.1620 or Paeniclostridium_sordellii_JGS445__.RAST.CDS.1577 or Paeniclostridium_sordellii_JGS445__.RAST.CDS.642 or Paeniclostridium_sordellii_JGS445__.RAST.CDS.1762 or Paeniclostridium_sordellii_JGS445__.RAST.CDS.1695 or Paeniclostridium_sordellii_JGS445__.RAST.CDS.2541

63. 14-methyl-3-hydroxy-hexa-decanoyl-ACP hydro-lyase (3HAD14M16), EC 4.2.1.59
   14-methyl-3-hydroxy-hexa-decanoyl-ACP -> 14-methyl-trans-hexa-dec-2-enoyl-ACP + H2O  (cytoplasm)

64. 14mtpalm2eACP[c][e]:nad[c]P+ oxidoreductase (A-specific) (EAR14M16), EC 1.3.1.10
   14-methyl-trans-hexa-dec-2-enoyl-ACP + H+ + NADPH -> 14-methyl-hexa-decanoyl-ACP + NADP+  (cytoplasm)

65. 4-methyl-pentanoyl-ACPmalonyl-[acyl-carrier-protein] C-acyltransferase (decarboxylating) (3OAS4M5), EC 2.3.1.41
   4-methyl-pentanoyl-ACP + H+ + Malonyl-[acyl-carrier protein] -> 6-methyl-3-oxo-heptanoyl-ACP + acyl carrier protein + CO2  (cytoplasm)
   Genes: Paeniclostridium_sordellii_JGS445__.RAST.CDS.2544 and Paeniclostridium_sordellii_JGS445__.RAST.CDS.2539

66. 6-methyl-3-oxo-heptanoyl-ACPNADP+ oxidoreductase (3OAR6M7), EC 1.1.1.100
   6-methyl-3-oxo-heptanoyl-ACP + H+ + NADPH <-> 6-methyl-3-hydroxy-heptanoyl-ACP + NADP+  (cytoplasm)
   Genes: Paeniclostridium_sordellii_JGS445__.RAST.CDS.2541 or Paeniclostridium_sordellii_JGS445__.RAST.CDS.1762 or Paeniclostridium_sordellii_JGS445__.RAST.CDS.1695 or Paeniclostridium_sordellii_JGS445__.RAST.CDS.1577 or Paeniclostridium_sordellii_JGS445__.RAST.CDS.642 or Paeniclostridium_sordellii_JGS445__.RAST.CDS.1620

67. 3-oxoacyl-[acyl-carrier-protein] synthase (n-C6:0) (3OAS60), EC 2.3.1.41
   Butyryl-ACP (n-C4:0ACP) + H+ + Malonyl-[acyl-carrier protein] -> 3-Oxohexanoyl-[acyl-carrier protein] + acyl carrier protein + CO2  (cytoplasm)
   Genes: Paeniclostridium_sordellii_JGS445__.RAST.CDS.2544 and Paeniclostridium_sordellii_JGS445__.RAST.CDS.2539

68. 3-oxoacyl-[acyl-carrier-protein] reductase (n-C6:0) (3OAR60), EC 1.1.1.100
   3-Oxohexanoyl-[acyl-carrier protein] + H+ + NADPH <-> (R)-3-Hydroxyhexanoyl-[acyl-carrier protein] + NADP+  (cytoplasm)
   Genes: Paeniclostridium_sordellii_JGS445__.RAST.CDS.1620 or Paeniclostridium_sordellii_JGS445__.RAST.CDS.642 or Paeniclostridium_sordellii_JGS445__.RAST.CDS.1577 or Paeniclostridium_sordellii_JGS445__.RAST.CDS.2541 or Paeniclostridium_sordellii_JGS445__.RAST.CDS.1695 or Paeniclostridium_sordellii_JGS445__.RAST.CDS.1762

69. 6-methyl-heptanoyl-ACPmalonyl-[acyl-carrier-protein] C-acyltransferase (decarboxylating) (3OAS6M7), EC 2.3.1.41
   6-methyl-heptanoyl-ACP + H+ + Malonyl-[acyl-carrier protein] -> 8-methyl-3-oxo-nonanoyl-ACP + acyl carrier protein + CO2  (cytoplasm)
   Genes: Paeniclostridium_sordellii_JGS445__.RAST.CDS.2539 and Paeniclostridium_sordellii_JGS445__.RAST.CDS.2544

70. 8-methyl-3-oxo-nonanoyl-ACPNADP+ oxidoreductase (3OAR8M9), EC 1.1.1.100
   8-methyl-3-oxo-nonanoyl-ACP + H+ + NADPH <-> 8-methyl-3-hydroxy-nonanoyl-ACP + NADP+  (cytoplasm)
   Genes: Paeniclostridium_sordellii_JGS445__.RAST.CDS.1695 or Paeniclostridium_sordellii_JGS445__.RAST.CDS.1762 or Paeniclostridium_sordellii_JGS445__.RAST.CDS.2541 or Paeniclostridium_sordellii_JGS445__.RAST.CDS.1620 or Paeniclostridium_sordellii_JGS445__.RAST.CDS.1577 or Paeniclostridium_sordellii_JGS445__.RAST.CDS.642

71. 3-oxoacyl-[acyl-carrier-protein] synthase (n-C8:0) (3OAS80), EC 2.3.1.41
   H+ + Hexanoyl-ACP (n-C6:0ACP) + Malonyl-[acyl-carrier protein] -> 3-Oxooctanoyl-[acyl-carrier protein] + acyl carrier protein + CO2  (cytoplasm)
   Genes: Paeniclostridium_sordellii_JGS445__.RAST.CDS.2544 and Paeniclostridium_sordellii_JGS445__.RAST.CDS.2539

72. 3-oxoacyl-[acyl-carrier-protein] reductase (n-C8:0) (3OAR80), EC 1.1.1.100
   3-Oxooctanoyl-[acyl-carrier protein] + H+ + NADPH <-> (R)-3-Hydroxyoctanoyl-[acyl-carrier protein] + NADP+  (cytoplasm)
   Genes: Paeniclostridium_sordellii_JGS445__.RAST.CDS.1620 or Paeniclostridium_sordellii_JGS445__.RAST.CDS.1577 or Paeniclostridium_sordellii_JGS445__.RAST.CDS.642 or Paeniclostridium_sordellii_JGS445__.RAST.CDS.1695 or Paeniclostridium_sordellii_JGS445__.RAST.CDS.1762 or Paeniclostridium_sordellii_JGS445__.RAST.CDS.2541

73. 8-methyl-nonanoyl-ACPmalonyl-[acyl-carrier-protein] C-acyltransferase (decarboxylating) (3OAS8M9), EC 2.3.1.41
   8-methyl-nonanoyl-ACP + H+ + Malonyl-[acyl-carrier protein] -> 10-methyl-3-oxo-undecanoyl-ACP + acyl carrier protein + CO2  (cytoplasm)
   Genes: Paeniclostridium_sordellii_JGS445__.RAST.CDS.2544 and Paeniclostridium_sordellii_JGS445__.RAST.CDS.2539

74. 10-methyl-3-oxo-undecanoyl-ACPNADP+ oxidoreductase (3OAR10M11), EC 1.1.1.100
   10-methyl-3-oxo-undecanoyl-ACP + H+ + NADPH <-> 10-methyl-3-hydroxy-undecanoyl-ACP + NADP+  (cytoplasm)
   Genes: Paeniclostridium_sordellii_JGS445__.RAST.CDS.2541 or Paeniclostridium_sordellii_JGS445__.RAST.CDS.1695 or Paeniclostridium_sordellii_JGS445__.RAST.CDS.1762 or Paeniclostridium_sordellii_JGS445__.RAST.CDS.1577 or Paeniclostridium_sordellii_JGS445__.RAST.CDS.642 or Paeniclostridium_sordellii_JGS445__.RAST.CDS.1620

75. 3-hydroxyacyl-CoA ((R)-3-hydroxybutanoyl-CoA) (ECOAH1R), EC 4.2.1.55
   (R)-3-hydroxybutanoyl-CoA(4-) <-> crotonoyl-CoA(4-) + H2O  (cytoplasm)

76. 3-hydroxyacyl-CoA dehydratase (3-hydroxybutanoyl-CoA) (ECOAH1), EC 4.2.1.17
   (S)-3-hydroxybutanoyl-CoA(4-) <-> crotonoyl-CoA(4-) + H2O  (cytoplasm)

77. 2-Methylprop-2-enoyl-CoA (2-Methylbut-2-enoyl-CoA) (ECOAH9), EC 4.2.1.17
   2-methylcrotonoyl-CoA(4-) + H2O <-> (2S,3S)-3-hydroxy-2-methylbutanoyl-CoA(4-)  (cytoplasm)

78. 3-hydroxyacyl-CoA dehydrogenase (2-Methylacetoacetyl-CoA) (HACD9), EC 1.1.1.35
   (2S,3S)-3-hydroxy-2-methylbutanoyl-CoA(4-) + NAD+ <-> 2-methylacetoacetyl-CoA(4-) + H+ + NADH  (cytoplasm)

79. 3-hydroxyacyl-CoA dehydrogenase (acetoacetyl-CoA) (HACD1), EC 1.1.1.35
   Acetoacetyl-CoA + H+ + NADH <-> (S)-3-hydroxybutanoyl-CoA(4-) + NAD+  (cytoplasm)

80. beta-ketoacyl-ACP synthase (KAS14), EC 2.3.1.41
   Acetyl-ACP + H+ + Malonyl-[acyl-carrier protein] -> acyl carrier protein + Acetoacetyl-ACP + CO2  (cytoplasm)
   Genes: Paeniclostridium_sordellii_JGS445__.RAST.CDS.2539 and Paeniclostridium_sordellii_JGS445__.RAST.CDS.2544

81. 3-oxoacyl-[acyl-carrier-protein] reductase (n-C4:0) (3OAR40), EC 1.1.1.100
   Acetoacetyl-ACP + H+ + NADPH <-> (3R)-3-Hydroxyacyl-[acyl-carrier protein] + NADP+  (cytoplasm)
   Genes: Paeniclostridium_sordellii_JGS445__.RAST.CDS.2541 or Paeniclostridium_sordellii_JGS445__.RAST.CDS.1695 or Paeniclostridium_sordellii_JGS445__.RAST.CDS.1762 or Paeniclostridium_sordellii_JGS445__.RAST.CDS.1620 or Paeniclostridium_sordellii_JGS445__.RAST.CDS.1577 or Paeniclostridium_sordellii_JGS445__.RAST.CDS.642

82. Fatty acid biosynthesis (n-C18:0) (C180SN)
   Acetoacetyl-ACP + 23 H+ + 7 Malonyl-[acyl-carrier protein] + 16 NADPH -> 7 acyl carrier protein + 7 CO2 + 8 H2O + 16 NADP+ + Octadecanoyl-ACP (n-C18:0ACP)  (cytoplasm)